L-lysine degradation via saccharopine pathway in Caulifigura coniformis

Class: Amino-acid degradation. Proteins placed by automatic annotation (unreviewed entries).

Sub-pathway: glutaryl-CoA from L-lysine
Step 6 of 6: dihydrolipoyllysine-residue succinyltransferase (EC 2.3.1.61). Genes: sucB (Pan44_23520, A0A517SDX4)
  N(6)-[(R)-dihydrolipoyl]-L-lysyl-[protein] + succinyl-CoA = N(6)-[(R)-S(8)-succinyldihydrolipoyl]-L-lysyl-[protein] + CoA [RHEA:15213]
